Pathway: Butanoate metabolism - Magallana gigas (Pacific oyster)
KEGG pathway crg00650
Organism: Magallana gigas (Pacific oyster) (Eukaryotes > Animals > other Protostomes > Mollusks)
Genes are placed on KEGG's reference pathway by orthology. The organism may not use every step.
Class: Metabolism > Carbohydrate metabolism

## GABA (gamma-Aminobutyrate) shunt (module M00027, complete in this genome)
1. L-Glutamate => 4-Aminobutanoate. L-Glutamate <=> 4-Aminobutanoate + CO2 (R00261, EC 4.1.1.15). Catalysed by glutamate decarboxylase: 105321902.
2. 4-Aminobutanoate <=> Succinate semialdehyde. 4-Aminobutanoate + 2-Oxoglutarate <=> Succinate semialdehyde + L-Glutamate (R01648, EC 2.6.1.19). Catalysed by 4-aminobutyrate aminotransferase / (S)-3-amino-2-methylpropionate transaminase: 105331957, 105335508.
3. Succinate semialdehyde => Succinate. Succinate semialdehyde + NAD+ + H2O <=> Succinate + NADH + H+ (R00713, EC 1.2.1.24). Catalysed by succinate-semialdehyde dehydrogenase: 105317861, 105346453.

## Ketone body biosynthesis, acetyl-CoA => acetoacetate/3-hydroxybutyrate/acetone (module M00088, partly present)
1. Acetyl-CoA <=> Acetoacetyl-CoA. 2 Acetyl-CoA <=> CoA + Acetoacetyl-CoA (R00238, EC 2.3.1.9). Catalysed by acetyl-CoA C-acetyltransferase: 105348136.
2. Acetoacetyl-CoA + Acetyl-CoA => (S)-3-Hydroxy-3-methylglutaryl-CoA. (S)-3-Hydroxy-3-methylglutaryl-CoA + CoA <=> Acetyl-CoA + H2O + Acetoacetyl-CoA (R01978, EC 2.3.3.10). Catalysed by hydroxymethylglutaryl-CoA synthase: 105345575.
3. (S)-3-Hydroxy-3-methylglutaryl-CoA => Acetoacetate + Acetyl-CoA. (S)-3-Hydroxy-3-methylglutaryl-CoA <=> Acetyl-CoA + Acetoacetate (R01360, EC 4.1.3.4). Catalysed by hydroxymethylglutaryl-CoA lyase: 105327779.
4. Acetoacetate <=> (R)-3-Hydroxybutanoate. (R)-3-Hydroxybutanoate + NAD+ <=> Acetoacetate + NADH + H+ (R01361, EC 1.1.1.30). Catalysed by 3-hydroxybutyrate dehydrogenase: 105319926, 105324300, 105325942, 105325944, 105327241, 105328333, 105332584, 105333533, 105334447, 105343438, 105343445, 105345591, 117687828, 117687833, 117687838, 117687845, 117688204, 117690132, 136269600, 136276433, 136276441.
5. From the product of step 3: Acetoacetate => Acetone. Reaction R01366. No gene is listed for this step.

## Further reactions
Acetoacetate <=> Acetoacetyl-CoA. Succinyl-CoA + Acetoacetate <=> Succinate + Acetoacetyl-CoA (R00410, EC 2.8.3.5). Catalysed by 3-oxoacid CoA-transferase: 105334265.
Acetoacetate => Acetoacetyl-CoA. ATP + Acetoacetate + CoA <=> AMP + Diphosphate + Acetoacetyl-CoA (R01357, EC 6.2.1.16). Catalysed by acetoacetyl-CoA synthetase: 105328951.
Butanoyl-CoA => Crotonoyl-CoA. Butanoyl-CoA + FAD <=> FADH2 + Crotonoyl-CoA (R01175, EC 1.3.8.1). Catalysed by butyryl-CoA dehydrogenase: 105344312.
Butanoic acid => Butanoyl-CoA. ATP + Butanoic acid + CoA <=> AMP + Diphosphate + Butanoyl-CoA (R01176, EC 6.2.1.2). Catalysed by medium-chain acyl-CoA synthetase: 105339855.
Crotonoyl-CoA <=> (S)-3-Hydroxybutanoyl-CoA. (S)-3-Hydroxybutanoyl-CoA <=> Crotonoyl-CoA + H2O (R03026, EC 4.2.1.17). Catalysed by enoyl-CoA hydratase: 105341094; enoyl-CoA hydratase / 3-hydroxyacyl-CoA dehydrogenase / 3,2-trans-enoyl-CoA isomerase: 117683556; enoyl-CoA hydratase / long-chain 3-hydroxyacyl-CoA dehydrogenase: 105342066.
(S)-3-Hydroxybutanoyl-CoA <=> Acetoacetyl-CoA. (S)-3-Hydroxybutanoyl-CoA + NAD+ <=> Acetoacetyl-CoA + NADH + H+ (R01975, EC 1.1.1.35). Catalysed by 3-hydroxyacyl-CoA dehydrogenase: 105348652; enoyl-CoA hydratase / 3-hydroxyacyl-CoA dehydrogenase / 3,2-trans-enoyl-CoA isomerase: 117683556.
2-Oxoglutarate => 2-Hydroxyglutarate. 2-Hydroxyglutarate + FAD <=> 2-Oxoglutarate + FADH2 (R03534, EC 1.1.99.2). Catalysed by 2-hydroxyglutarate dehydrogenase: 105338880.

## Compounds on the reference map, across all species
Pyruvate; Acetyl-CoA; L-Glutamate; 2-Oxoglutarate; Succinate; Succinyl-CoA; Fumarate; Methanol; Butanoyl-CoA; Acetoacetate; Acetone; Succinate semialdehyde; Butanoic acid; Acetoacetyl-CoA; 4-Aminobutanoate; (S)-3-Hydroxy-3-methylglutaryl-CoA; (R)-Malate; Diacetyl; (R)-Acetoin; Crotonoyl-CoA; 4-Hydroxybutanoic acid; (R)-3-Hydroxybutanoate; (S)-3-Hydroxybutanoyl-CoA; Maleic acid; Butanal; (S)-Acetoin; Propan-2-ol; Vinylacetyl-CoA; Glutaconyl-1-CoA; Butanoylphosphate; 2-Hydroxyglutarate; (R,R)-Butane-2,3-diol; (S,S)-Butane-2,3-diol; 2-Hydroxyglutaryl-CoA; (R)-3-Hydroxybutanoyl-CoA; (R)-3-((R)-3-Hydroxybutanoyloxy)butanoate; (S)-2-Acetolactate; 1-Butanol; Poly-beta-hydroxybutyrate; 3-Butynoate; 3-Butyn-1-al; 3-Butyn-1-ol; 4-Hydroxybutyryl-CoA; Methyl acetate; meso-2,3-Butanediol; Propane; Butane

## Modules complete in this genome
GABA (gamma-Aminobutyrate) shunt (M00027)

## Related pathways
Glycolysis / Gluconeogenesis; Citrate cycle (TCA cycle); Alanine, aspartate and glutamate metabolism; Arginine and proline metabolism; Pyruvate metabolism; Vitamin B6 metabolism
